Lipopolysaccharide biosynthesis - Citrobacter farmeri
KEGG pathway cfar00540
Organism: Citrobacter farmeri (Prokaryotes > Bacteria > Enterobacteria > Citrobacter)
The steps and any description are KEGG's general ones. This genome's genes are matched to them by orthology.
Class: Metabolism > Glycan biosynthesis and metabolism

Lipopolysaccharide (LPS) is the major component of the outer membrane of Gram-negative bacteria consisting of three domains: a hydrophobic anchor called lipid A, a non-repeating core oligosaccharide (OS) and a repetitive glycan polymer called O-antigen or O-polysaccharide (O-PS). The enzymes for the biosynthesis of lipid A are well conserved among Gram-negative bacterial species. The core OS connecting lipid A with O-antigen is divided into inner and outer parts. Five core types, K-12 and R1-R4, are identified in Escherichia coli, with the common inner part composed of Kdo (ketodeoxyoctulosonic acid) and Hep (heptose) residues and the outer part made of various sugar residues. O-antigen is the most variable part used for serotyping of pathogenic Escherichia coli, where about 170 types are known. All three domains are involved in toxicity, pathogenicity, antimicrobial resistance and other activities.

KDO2-lipid A biosynthesis, Raetz pathway, LpxL-LpxM type (module M00060, complete in this genome):
1) UDP-N-acetyl-alpha-D-glucosamine => UDP-3-O-(3-hydroxytetradecanoyl)-N-acetylglucosamine. (3R)-3-Hydroxytetradecanoyl-[acyl-carrier protein] + UDP-N-acetyl-alpha-D-glucosamine <=> Acyl-carrier protein + UDP-3-O-(3-hydroxytetradecanoyl)-N-acetylglucosamine (R04567, EC 2.3.1.129). Catalysed by UDP-N-acetylglucosamine acyltransferase: CI104_05355.
2) UDP-3-O-(3-hydroxytetradecanoyl)-N-acetylglucosamine => UDP-3-O-(3-hydroxytetradecanoyl)-D-glucosamine. UDP-3-O-(3-hydroxytetradecanoyl)-N-acetylglucosamine + H2O <=> UDP-3-O-(3-hydroxytetradecanoyl)-D-glucosamine + Acetate (R04587, EC 3.5.1.108). Catalysed by UDP-3-O-[3-hydroxymyristoyl] N-acetylglucosamine deacetylase: CI104_04930.
3) UDP-3-O-(3-hydroxytetradecanoyl)-D-glucosamine => UDP-2,3-bis(3-hydroxytetradecanoyl)glucosamine. UDP-3-O-(3-hydroxytetradecanoyl)-D-glucosamine + (3R)-3-Hydroxytetradecanoyl-[acyl-carrier protein] <=> UDP-2,3-bis(3-hydroxytetradecanoyl)glucosamine + Acyl-carrier protein (R04550, EC 2.3.1.191). Catalysed by UDP-3-O-[3-hydroxymyristoyl] glucosamine N-acyltransferase: lpxD (CI104_05345).
4) UDP-2,3-bis(3-hydroxytetradecanoyl)glucosamine => Lipid X. UDP-2,3-bis(3-hydroxytetradecanoyl)glucosamine + H2O <=> UMP + Lipid X (R04549, EC 3.6.1.54). Catalysed by UDP-2,3-diacylglucosamine hydrolase: lpxH (CI104_06980).
5) UDP-2,3-bis(3-hydroxytetradecanoyl)glucosamine + Lipid X => Lipid A disaccharide. UDP-2,3-bis(3-hydroxytetradecanoyl)glucosamine + Lipid X <=> UDP + Lipid A disaccharide (R04606, EC 2.4.1.182). Catalysed by lipid-A-disaccharide synthase: CI104_05360.
6) Lipid A disaccharide => 2,3,2'3'-Tetrakis(3-hydroxytetradecanoyl)-D-glucosaminyl-1,6-beta-D-glucosamine 1,4'-bisphosphate. ATP + Lipid A disaccharide <=> ADP + 2,3,2'3'-Tetrakis(3-hydroxytetradecanoyl)-D-glucosaminyl-1,6-beta-D-glucosamine 1,4'-bisphosphate (R04657, EC 2.7.1.130). Catalysed by tetraacyldisaccharide 4'-kinase: CI104_09065.
7) 2,3,2'3'-Tetrakis(3-hydroxytetradecanoyl)-D-glucosaminyl-1,6-beta-D-glucosamine 1,4'-bisphosphate => 3-Deoxy-D-manno-octulosonyl-lipid IV(A). 2,3,2'3'-Tetrakis(3-hydroxytetradecanoyl)-D-glucosaminyl-1,6-beta-D-glucosamine 1,4'-bisphosphate + CMP-3-deoxy-D-manno-octulosonate <=> 3-Deoxy-D-manno-octulosonyl-lipid IV(A) + CMP (R04658, EC 2.4.99.12). Catalysed by 3-deoxy-D-manno-octulosonic-acid transferase: CI104_00540.
8) 3-Deoxy-D-manno-octulosonyl-lipid IV(A) => KDO2-lipid IVA. 3-Deoxy-D-manno-octulosonyl-lipid IV(A) + CMP-3-deoxy-D-manno-octulosonate <=> KDO2-lipid IVA + CMP (R05074, EC 2.4.99.13). Catalysed by 3-deoxy-D-manno-octulosonic-acid transferase: CI104_00540.
9) KDO2-lipid IVA => Lauroyl-KDO2-lipid IV(A). Reaction R05146. No gene is listed for this step.
10) Lauroyl-KDO2-lipid IV(A) => KDO2-lipid A. Tetradecanoyl-[acp] + Lauroyl-KDO2-lipid IV(A) <=> KDO2-lipid A + Acyl-carrier protein (R05075, EC 2.3.1.243). Catalysed by lauroyl-Kdo2-lipid IVA myristoyltransferase: msbB (CI104_15335).

Further reactions:
  1-Dephospho-KDO2-lipid A => 1-PEtN-KDO2-lipid A. Phosphatidylethanolamine + 1-Dephospho-KDO2-lipid A <=> Diacylglycerol + 1-PEtN-KDO2-lipid A (R12202, EC 2.7.8.43). Catalysed by lipid A ethanolaminephosphotransferase: CI104_23015, CI104_26315.
  Undecaprenyl phosphate alpha-L-Ara4N + 2,3,2'3'-Tetrakis(3-hydroxytetradecanoyl)-D-glucosaminyl-1,6-beta-D-glucosamine 1,4'-bisphosphate => Lipid IIA. Undecaprenyl phosphate alpha-L-Ara4N + 2,3,2'3'-Tetrakis(3-hydroxytetradecanoyl)-D-glucosaminyl-1,6-beta-D-glucosamine 1,4'-bisphosphate <=> Lipid IIA + di-trans,poly-cis-Undecaprenyl phosphate (R09773, EC 2.4.2.43). Catalysed by 4-amino-4-deoxy-L-arabinose transferase: CI104_17420.
  Lipid IIA => Lipid IIB. Palmitoylphosphatidylcholine + Lipid IIA <=> 2-Acyl-sn-glycero-3-phosphocholine + Lipid IIB (R12206, EC 2.3.1.251). Catalysed by lipid IVA palmitoyltransferase: pagP (CI104_07470).
  2,3,2'3'-Tetrakis(3-hydroxytetradecanoyl)-D-glucosaminyl-1,6-beta-D-glucosamine 1,4'-bisphosphate => Lipid IVB. Palmitoylphosphatidylcholine + 2,3,2'3'-Tetrakis(3-hydroxytetradecanoyl)-D-glucosaminyl-1,6-beta-D-glucosamine 1,4'-bisphosphate <=> 2-Acyl-sn-glycero-3-phosphocholine + Lipid IVB (R12187, EC 2.3.1.251). Catalysed by lipid IVA palmitoyltransferase: pagP.
  Undecaprenyl phosphate alpha-L-Ara4N + Lipid IVB => Lipid IIB. Undecaprenyl phosphate alpha-L-Ara4N + Lipid IVB <=> Lipid IIB + di-trans,poly-cis-Undecaprenyl phosphate (R12207, EC 2.4.2.43). Catalysed by 4-amino-4-deoxy-L-arabinose transferase: CI104_17420.
  Deacyl-lipid IVA => Deacyl-lipid IVB. Palmitoylphosphatidylcholine + Deacyl-lipid IVA <=> 2-Acyl-sn-glycero-3-phosphocholine + Deacyl-lipid IVB (R12200, EC 2.3.1.251). Catalysed by lipid IVA palmitoyltransferase: pagP.
  (9Z)-Hexadec-9-enoyl-KDO2-lipid IV(A) => Palmitoleoyl-myristoyl-KDO2-lipid A. Tetradecanoyl-[acp] + (9Z)-Hexadec-9-enoyl-KDO2-lipid IV(A) <=> Palmitoleoyl-myristoyl-KDO2-lipid A + Acyl-carrier protein (R12197, EC 2.3.1.243). Catalysed by lauroyl-Kdo2-lipid IVA myristoyltransferase: msbB.
  Undecaprenyl phosphate alpha-L-Ara4N + KDO2-lipid A => alpha-Kdo-(2->4)-alpha-Kdo-(2->6)-[4-P-L-Ara4N]-lipid A. KDO2-lipid A + Undecaprenyl phosphate alpha-L-Ara4N <=> alpha-Kdo-(2->4)-alpha-Kdo-(2->6)-[4-P-L-Ara4N]-lipid A + di-trans,poly-cis-Undecaprenyl phosphate (R09781, EC 2.4.2.43). Catalysed by 4-amino-4-deoxy-L-arabinose transferase: CI104_17420.
  KDO2-lipid A => KDO2-lipid A 1-diphosphate. di-trans,poly-cis-Undecaprenyl diphosphate + KDO2-lipid A <=> di-trans,poly-cis-Undecaprenyl phosphate + KDO2-lipid A 1-diphosphate (R11186, EC 2.7.4.29). Catalysed by Kdo2-lipid A phosphotransferase: CI104_17000.
  KDO2-lipid A => KDO2-lipid A 1-(2-aminoethyl diphosphate). Phosphatidylethanolamine + KDO2-lipid A <=> Diacylglycerol + KDO2-lipid A 1-(2-aminoethyl diphosphate) (R11555, EC 2.7.8.43). Catalysed by lipid A ethanolaminephosphotransferase: CI104_23015, CI104_26315.
  KDO2-lipid A 1-(2-aminoethyl diphosphate) => KDO2-lipid A 1,4'-bis(2-aminoethyl diphosphate). Phosphatidylethanolamine + KDO2-lipid A 1-(2-aminoethyl diphosphate) <=> Diacylglycerol + KDO2-lipid A 1,4'-bis(2-aminoethyl diphosphate) (R11557, EC 2.7.8.43). Catalysed by lipid A ethanolaminephosphotransferase: CI104_23015, CI104_26315.
  KDO2-lipid A => C16-KDO2-lipid A. Palmitoylphosphatidylcholine + KDO2-lipid A <=> 2-Acyl-sn-glycero-3-phosphocholine + C16-KDO2-lipid A (R12211, EC 2.3.1.251). Catalysed by lipid IVA palmitoyltransferase: pagP.
  3-Deoxy-D-manno-octulosonyl-lipid IV(A) + CMP-3-deoxy-D-manno-octulosonate <=> Di[3-deoxy-D-manno-octulosonyl]-lipid IV(A) + CMP (R06285, EC 2.4.99.13). Catalysed by 3-deoxy-D-manno-octulosonic-acid transferase: CI104_00540.

Other genes on the map:
  CI104_10325: lipid
  CI104_00950: kdo(2)-lipid
  CI104_17940: lipid
  CI104_00600: lipopolysaccharide heptosyltransferase RfaC [K02841; EC 2.4.99.23]
  CI104_00605: ADP-heptose--LPS heptosyltransferase RfaF [K02843; EC 2.4.99.24]
  CI104_00555: lipopolysaccharide core heptose(I) kinase RfaP [K02848; EC 2.7.1.235]
  CI104_23980: hypothetical protein [K19353; EC 2.7.8.-]
  CI104_00545: lipopolysaccharide core heptosyltransferase RfaQ [K02849; EC 2.4.99.25]
  CI104_00625: glycosyltransferase [K19354; EC 2.4.1.-]
  CI104_00580: heptose kinase [K02850; EC 2.7.1.-]
  waaZ (CI104_00585): 3-deoxy-D-manno-oct-2-ulosonate III transferase WaaZ [K12981; EC 2.4.99.-]
  CI104_00550: glycosyltransferase family 1 protein [K02844; EC 2.4.1.-]
  CI104_00565: glycosyl transferase [K02840; EC 2.4.1.-]
  CI104_00590: lipopolysaccharide 1,2-N-acetylglucosaminetransferase [K03277; EC 2.4.-.-]
  CI104_00570: lipopolysaccharide 3-alpha-galactosyltransferase [K03278; EC 2.4.1.44]
  CI104_00575: lipopolysaccharide 1,2-glucosyltransferase [K03279; EC 2.4.1.58]
  CI104_00560: UDP-glucose--glucosyl LPS a 1,2-glucosyltransferase [K24623; EC 2.4.1.-]
  CI104_00595: ligase [K02847; EC 2.4.99.26]

Modules complete in this genome:
  KDO2-lipid A biosynthesis, Raetz pathway, LpxL-LpxM type (M00060)
